Organism: Triticum turgidum
Source: MapMan bin assignment (PLAZA 5.0)

Nitrilase (5):
TRITD6Av1G150060 TRITD6Av1G150130 TRITD6Av1G150150 TRITD6Bv1G136470 TRITD6Bv1G136510

MapMan bin: Clade-specific metabolism > Brassicaceae > glucosinolate degradation
Identifier: 30.1.2
Parent bin: Clade-specific metabolism > Brassicaceae
Child terms with annotated genes: Clade-specific metabolism > Brassicaceae > glucosinolate degradation > nitrilase (5)
